# Complement component C8  (Complement component C8 beta chain, C8b, UniProt Q5EB58)

Organism: Rattus norvegicus

## Function
Constituent of the membrane attack complex (MAC) that plays a key role in the innate and adaptive immune response by forming pores in the plasma membrane of target cells.

## Reactions it takes part in
C5,C6,C7 convertase + Complement component C8  => [Complement component C8 :C5,C6,C7 convertase]
Complement component C9 + [Complement component C8 :C5,C6,C7 convertase] => MAC (Membrane Attack Complex)

## Regulation
Complement component C8  activates (+) Complement C5b
[Complement C5b:Complement component C6:Complement component C7] activates (+) [Complement C5b:Complement component C6:Complement component C7:Complement component C8 ]
Complement component C8  activates (+) [Complement C5b:Complement component C6:Complement component C7:Complement component C8 ]
[Complement C5b:Complement component C6:Complement component C7:Complement component C8 ] activates (+) [Complement C5b:Complement component C6:Complement component C7:Complement component C8 :Complement component C9]
Complement component C9 activates (+) [Complement C5b:Complement component C6:Complement component C7:Complement component C8 :Complement component C9]